D-Alanine metabolism in Burkholderia aenigmatica
Subsystem of 2015348.3 (emmamglass/ProbioticsAndWomensHealth), a genome-scale metabolic model of Burkholderia aenigmatica. It holds 4 reactions and 8 genes.
The model file names no subsystems; reactions are grouped by the subsystem or pathway that their identifiers have in BiGG, VMH, KEGG or MetaCyc, so a group may be only a fragment of its pathway.
The model names genes by KEGG entries, such as bcep:APZ15_15160. These are probably homologs, not this organism's own genes.

1. ALAR (rxn38030_c), EC 5.1.1.1
   L-Alanine ⇌ D-Alanine  (cytosol)
   Genes: bcep:APZ15_15160 or bur:Bcep18194_B1965 or rrs:RoseRS_2559

2. D-Alanine:poly(ribitol phosphate) ligase (AMP-forming) (rxn06227_c), EC 6.1.1.13
   (Ribitol phosphate)n + ATP + D-Alanine ⇌ O-D-Alanyl-poly(ribitol phosphate) + PPi + AMP + H+  (cytosol)
   Genes: maqu:Maq22A_1p38210

3. ALAALAr (rxn38070_c), EC 6.3.2.4
   ATP + 2 D-Alanine → ADP + Phosphate + H+ + Ala-Ala  (cytosol)
   Genes: elm:ELI_4118 or bur:Bcep18194_A3647 or bur:Bcep18194_C6870

4. D-Alanine Aminotransferase (rxn27774_c), EC 2.6.1.21
   2-Oxoglutarate + D-Alanine ⇌ Pyruvate + D-Glutamate  (cytosol)
   Genes: bur:Bcep18194_A6235

Genes: bcep:APZ15_15160, bur:Bcep18194_B1965, rrs:RoseRS_2559, maqu:Maq22A_1p38210, elm:ELI_4118, bur:Bcep18194_A3647, bur:Bcep18194_C6870, bur:Bcep18194_A6235